Lysine biosynthesis VI

Organism: Eragrostis tef
Source: Plant Reactome R-ETE-1119419; GO: obsolete L-lysine biosynthetic process via diaminopimelate (GO:0009089)

Inferred computationally, by protein orthology, from the curated rice pathway; names of forms and residue numbers follow that pathway's proteins.

Part of: Amino acid biosynthesis

Steps (the source gives no order; links and order are inferred where one step's product is used by another):

1. aspartate kinase plastidic
L-Asp + ATP => 4-Phospho-L-aspartate + ADP
Location: plastid stroma
Catalysed by: aspartate kinase, aspartate kinase activity (EC 2.7.2.4)
Where:
  L-Asp = L-aspartate(1-)
  4-Phospho-L-aspartate = 4-phospho-L-aspartic acid
  aspartate kinase = any of Homologues of aspartokinase (LOC_OS03G63330.1), Homologues of aspartokinase (LOC_OS07G20544.1), Homologues of aspartokinase 3 (LOC_OS01G70300.1), Homologues of bifunctional aspartokinase/homoserine dehydrogenase (LOC_OS08G25390.1), Homologues of bifunctional aspartokinase/homoserine dehydrogenase (LOC_OS09G12290.1)
  Homologues of aspartokinase (LOC_OS03G63330.1) = any of Et_4B_038502, Et_4A_034369
  Homologues of aspartokinase (LOC_OS07G20544.1) = any of Et_5B_043674, Et_5A_040984
  Homologues of aspartokinase 3 (LOC_OS01G70300.1) = any of Et_3B_030169, Et_3A_025791
  Homologues of bifunctional aspartokinase/homoserine dehydrogenase (LOC_OS08G25390.1) = any of Et_8B_058933, Et_8A_056560
  Homologues of bifunctional aspartokinase/homoserine dehydrogenase (LOC_OS09G12290.1) = any of Et_2B_022146, Et_2A_015341
Followed by: step 2

2. aspartate-semialdehyde dehydrogenase plastidic
4-Phospho-L-aspartate + NADPH + H+ => L-Aspartate 4-semialdehyde + NADP+ + Pi
Location: plastid stroma
Catalysed by: Homologues of semialdehyde dehydrogenase (LOC_OS03G55280.1), aspartate-semialdehyde dehydrogenase (NADP+) activity (EC 1.2.1.11)
Where:
  L-Aspartate 4-semialdehyde = L-aspartic 4-semialdehyde
  Homologues of semialdehyde dehydrogenase (LOC_OS03G55280.1) = any of Et_4B_038021, Et_4A_033863
Follows, from another pathway: aspartate kinase (in Homoserine biosynthesis)
Followed by: step 3

3. dihydrodipicolinate synthase plastidic
L-Aspartate 4-semialdehyde + PYR => 2,3-Dihydrodipicolinate + 2 H2O
Location: plastid stroma
Catalysed by: Homologues of dihydrodipicolinate synthase (LOC_OS04G18200.1), amine-lyase activity (EC 4.3.3)
Where:
  PYR = pyruvate
  2,3-Dihydrodipicolinate = (S)-2,3-dihydrodipicolinic acid
  Homologues of dihydrodipicolinate synthase (LOC_OS04G18200.1) = any of Et_2B_020658, Et_2A_016626, Et_3B_029527, Et_3A_025150
Followed by: step 4

4. dihydrodipicolinate reductase plastidic
2,3-Dihydrodipicolinate + H+ + NAD(P)H => L-2,3,4,5-Tetrahydrodipicolinate + NAD(P)+
Location: plastid stroma
Catalysed by: dihydrodipicolinate reductase, 4-hydroxy-tetrahydrodipicolinate reductase activity (EC 1.17.1.8)
Where:
  NAD(P)H = any of NADH, NADPH
  L-2,3,4,5-Tetrahydrodipicolinate = (S)-2,3,4,5-tetrahydrodipicolinate(2-)
  NAD(P)+ = any of NAD+, NADP+
  dihydrodipicolinate reductase = any of Homologues of dihydrodipicolinate reductase (LOC_OS02G24020.1), Et_4B_038911, Homologues of dihydrodipicolinate reductase (LOC_OS03G02690.1), Homologues of dihydrodipicolinate reductase (LOC_OS03G14120.1)
  Homologues of dihydrodipicolinate reductase (LOC_OS02G24020.1) = any of Et_1B_010713, Et_1A_005829
  Homologues of dihydrodipicolinate reductase (LOC_OS03G02690.1) = any of Et_4A_034840, Et_4B_038911
  Homologues of dihydrodipicolinate reductase (LOC_OS03G14120.1) = any of Et_4B_038981, Et_4A_034815
Follows, from another pathway: dihydrodipicolinate synthase (in Lysine biosynthesis I)
Followed by: step 5

5. diaminopimelate aminotransferase plastidic
L-2,3,4,5-Tetrahydrodipicolinate + L-Glu + H2O => LL-2,6-Diaminopimelate + 2OG
Location: plastid stroma
Catalysed by: diaminopimelate aminotransferase, transaminase activity (EC 2.6.1)
Where:
  L-Glu = L-glutamate(1-)
  LL-2,6-Diaminopimelate = LL-2,6-diaminopimelic acid
  2OG = 2-oxoglutarate(2-)
  diaminopimelate aminotransferase = any of Homologues of Aminotransferase (LOC_Os03g09910), Homologues of diaminopimelate aminotransferase (LOC_Os03g18810)
  Homologues of Aminotransferase (LOC_Os03g09910) = any of Et_4A_035731, Et_4B_039856
  Homologues of diaminopimelate aminotransferase (LOC_Os03g18810) = any of Et_4B_040072, Et_4A_035091
Follows, from another pathway: dihydrodipicolinate reductase (in Lysine biosynthesis I)

6. diaminopimelate decarboxylase plastidic
H+ + meso-diaminopimelate => CO2 + L-Lys
Location: plastid stroma
Catalysed by: Homologues of pyridoxal-dependent decarboxylase protein (LOC_OS02G24354.1), diaminopimelate decarboxylase activity (EC 4.1.1.20)
Where:
  meso-diaminopimelate = meso-2,6-diaminopimelic acid
  L-Lys = L-lysinium(1+)
  Homologues of pyridoxal-dependent decarboxylase protein (LOC_OS02G24354.1) = any of Et_1A_005839, Et_1B_010721

Participating genes (28): Et_1A_005829, Et_1A_005839, Et_1B_010713, Et_1B_010721, Et_2A_015341, Et_2A_016626, Et_2B_020658, Et_2B_022146, Et_3A_025150, Et_3A_025791, Et_3B_029527, Et_3B_030169, Et_4A_033863, Et_4A_034369, Et_4A_034815, Et_4A_034840, Et_4A_035091, Et_4A_035731, Et_4B_038021, Et_4B_038502, Et_4B_038911, Et_4B_038981, Et_4B_039856, Et_4B_040072, Et_5A_040984, Et_5B_043674, Et_8A_056560, Et_8B_058933